Pathway: Fatty acid biosynthesis - Psychroflexus sp. ALD_RP9
KEGG pathway psyd00061
Organism: Psychroflexus sp. ALD_RP9 (Prokaryotes > Bacteria > Bacteroidota > Psychroflexus)
Projected from a reference pathway through KEGG orthologs, so not all of it need apply to this organism.
Only part of this genome's gene assignments is listed here.
Class: Metabolism > Lipid metabolism

Fatty acid biosynthesis, elongation (module M00083, complete in this genome):
1. Acetyl-[acyl-carrier protein] + Malonyl-[acyl-carrier protein] => Acetoacetyl-[acp]. Acetyl-[acyl-carrier protein] + Malonyl-[acyl-carrier protein] <=> Acetoacetyl-[acp] + CO2 + Acyl-carrier protein (R04355, EC 2.3.1.179, 2.3.1.41). Catalysed by 3-oxoacyl-[acyl-carrier-protein] synthase I: IMZ30_11265; 3-oxoacyl-[acyl-carrier-protein] synthase II: fabF (IMZ30_04565).
2. Acetoacetyl-[acp] <=> (3R)-3-Hydroxybutanoyl-[acyl-carrier protein]. (3R)-3-Hydroxybutanoyl-[acyl-carrier protein] + NADP+ <=> Acetoacetyl-[acp] + NADPH + H+ (R04533, EC 1.1.1.100). Catalysed by 3-oxoacyl-[acyl-carrier protein] reductase: IMZ30_02235, fabG (IMZ30_11685).
3. (3R)-3-Hydroxybutanoyl-[acyl-carrier protein] <=> But-2-enoyl-[acyl-carrier protein]. (3R)-3-Hydroxybutanoyl-[acyl-carrier protein] <=> But-2-enoyl-[acyl-carrier protein] + H2O (R04428, EC 4.2.1.59). Catalysed by 3-hydroxyacyl-[acyl-carrier-protein] dehydratase: IMZ30_11260; UDP-3-O-[3-hydroxymyristoyl] N-acetylglucosamine deacetylase / 3-hydroxyacyl-[acyl-carrier-protein] dehydratase: IMZ30_11715.
4. But-2-enoyl-[acyl-carrier protein] <=> Butyryl-[acp]. Butyryl-[acp] + NAD+ <=> But-2-enoyl-[acyl-carrier protein] + NADH + H+ (R04429, EC 1.3.1.9). Catalysed by enoyl-[acyl-carrier protein] reductase I: IMZ30_10115; enoyl-[acyl-carrier protein] reductase II: IMZ30_02665. Alternatively: Butyryl-[acp] + NADP+ <=> But-2-enoyl-[acyl-carrier protein] + NADPH + H+ (R04430, EC 1.3.1.10). Catalysed by enoyl-[acyl-carrier protein] reductase I: IMZ30_10115.
5. Butyryl-[acp] + Malonyl-[acyl-carrier protein] => 3-Oxohexanoyl-[acp]. Butyryl-[acp] + Malonyl-[acyl-carrier protein] <=> 3-Oxohexanoyl-[acp] + CO2 + Acyl-carrier protein (R04952, EC 2.3.1.179, 2.3.1.41). Catalysed by 3-oxoacyl-[acyl-carrier-protein] synthase I: IMZ30_11265; 3-oxoacyl-[acyl-carrier-protein] synthase II: fabF.
6. 3-Oxohexanoyl-[acp] <=> (3R)-3-Hydroxyhexanoyl-[acyl-carrier protein]. (3R)-3-Hydroxyhexanoyl-[acyl-carrier protein] + NADP+ <=> 3-Oxohexanoyl-[acp] + NADPH + H+ (R04953, EC 1.1.1.100). Catalysed by 3-oxoacyl-[acyl-carrier protein] reductase: IMZ30_02235, fabG.
7. (3R)-3-Hydroxyhexanoyl-[acyl-carrier protein] <=> trans-Hex-2-enoyl-[acp]. (3R)-3-Hydroxyhexanoyl-[acyl-carrier protein] <=> trans-Hex-2-enoyl-[acp] + H2O (R04954, EC 4.2.1.59). Catalysed by 3-hydroxyacyl-[acyl-carrier-protein] dehydratase: IMZ30_11260; UDP-3-O-[3-hydroxymyristoyl] N-acetylglucosamine deacetylase / 3-hydroxyacyl-[acyl-carrier-protein] dehydratase: IMZ30_11715.
8. trans-Hex-2-enoyl-[acp] <=> Hexanoyl-[acp]. Hexanoyl-[acp] + NAD+ <=> trans-Hex-2-enoyl-[acp] + NADH + H+ (R04955, EC 1.3.1.9). Catalysed by enoyl-[acyl-carrier protein] reductase I: IMZ30_10115; enoyl-[acyl-carrier protein] reductase II: IMZ30_02665. Alternatively: Hexanoyl-[acp] + NADP+ <=> trans-Hex-2-enoyl-[acp] + NADPH + H+ (R04956, EC 1.3.1.10). Catalysed by enoyl-[acyl-carrier protein] reductase I: IMZ30_10115.
9. Hexanoyl-[acp] + Malonyl-[acyl-carrier protein] => 3-Oxooctanoyl-[acp]. Hexanoyl-[acp] + Malonyl-[acyl-carrier protein] <=> 3-Oxooctanoyl-[acp] + CO2 + Acyl-carrier protein (R04957, EC 2.3.1.179, 2.3.1.41). Catalysed by 3-oxoacyl-[acyl-carrier-protein] synthase I: IMZ30_11265; 3-oxoacyl-[acyl-carrier-protein] synthase II: fabF.
10. 3-Oxooctanoyl-[acp] <=> (3R)-3-Hydroxyoctanoyl-[acyl-carrier protein]. (3R)-3-Hydroxyoctanoyl-[acyl-carrier protein] + NADP+ <=> 3-Oxooctanoyl-[acp] + NADPH + H+ (R04536, EC 1.1.1.100). Catalysed by 3-oxoacyl-[acyl-carrier protein] reductase: IMZ30_02235, fabG.
11. (3R)-3-Hydroxyoctanoyl-[acyl-carrier protein] <=> trans-Oct-2-enoyl-[acp]. (3R)-3-Hydroxyoctanoyl-[acyl-carrier protein] <=> trans-Oct-2-enoyl-[acp] + H2O (R04537, EC 4.2.1.59). Catalysed by 3-hydroxyacyl-[acyl-carrier-protein] dehydratase: IMZ30_11260; UDP-3-O-[3-hydroxymyristoyl] N-acetylglucosamine deacetylase / 3-hydroxyacyl-[acyl-carrier-protein] dehydratase: IMZ30_11715.
12. trans-Oct-2-enoyl-[acp] <=> Octanoyl-[acp]. Octanoyl-[acp] + NAD+ <=> trans-Oct-2-enoyl-[acp] + NADH + H+ (R04958, EC 1.3.1.9). Catalysed by enoyl-[acyl-carrier protein] reductase I: IMZ30_10115; enoyl-[acyl-carrier protein] reductase II: IMZ30_02665. Alternatively: Octanoyl-[acp] + NADP+ <=> trans-Oct-2-enoyl-[acp] + NADPH + H+ (R04959, EC 1.3.1.10). Catalysed by enoyl-[acyl-carrier protein] reductase I: IMZ30_10115.
13. Octanoyl-[acp] + Malonyl-[acyl-carrier protein] => 3-Oxodecanoyl-[acp]. Octanoyl-[acp] + Malonyl-[acyl-carrier protein] <=> 3-Oxodecanoyl-[acp] + CO2 + Acyl-carrier protein (R04960, EC 2.3.1.179, 2.3.1.41). Catalysed by 3-oxoacyl-[acyl-carrier-protein] synthase I: IMZ30_11265; 3-oxoacyl-[acyl-carrier-protein] synthase II: fabF.
14. 3-Oxodecanoyl-[acp] <=> (3R)-3-Hydroxydecanoyl-[acyl-carrier protein]. (3R)-3-Hydroxydecanoyl-[acyl-carrier protein] + NADP+ <=> 3-Oxodecanoyl-[acp] + NADPH (R04534, EC 1.1.1.100). Catalysed by 3-oxoacyl-[acyl-carrier protein] reductase: IMZ30_02235, fabG.
15. (3R)-3-Hydroxydecanoyl-[acyl-carrier protein] <=> trans-Dec-2-enoyl-[acp]. (3R)-3-Hydroxydecanoyl-[acyl-carrier protein] <=> trans-Dec-2-enoyl-[acp] + H2O (R04535, EC 4.2.1.59). Catalysed by 3-hydroxyacyl-[acyl-carrier-protein] dehydratase: IMZ30_11260; UDP-3-O-[3-hydroxymyristoyl] N-acetylglucosamine deacetylase / 3-hydroxyacyl-[acyl-carrier-protein] dehydratase: IMZ30_11715.
16. trans-Dec-2-enoyl-[acp] <=> Decanoyl-[acp]. Decanoyl-[acp] + NAD+ <=> trans-Dec-2-enoyl-[acp] + NADH + H+ (R04961, EC 1.3.1.9). Catalysed by enoyl-[acyl-carrier protein] reductase I: IMZ30_10115; enoyl-[acyl-carrier protein] reductase II: IMZ30_02665. Alternatively: Decanoyl-[acp] + NADP+ <=> trans-Dec-2-enoyl-[acp] + NADPH + H+ (R04962, EC 1.3.1.10). Catalysed by enoyl-[acyl-carrier protein] reductase I: IMZ30_10115.
17. Decanoyl-[acp] + Malonyl-[acyl-carrier protein] => 3-Oxododecanoyl-[acp]. Decanoyl-[acp] + Malonyl-[acyl-carrier protein] <=> 3-Oxododecanoyl-[acp] + CO2 + Acyl-carrier protein (R04963, EC 2.3.1.179, 2.3.1.41). Catalysed by 3-oxoacyl-[acyl-carrier-protein] synthase I: IMZ30_11265; 3-oxoacyl-[acyl-carrier-protein] synthase II: fabF.
18. 3-Oxododecanoyl-[acp] <=> (3R)-3-Hydroxydodecanoyl-[acyl-carrier protein]. (3R)-3-Hydroxydodecanoyl-[acyl-carrier protein] + NADP+ <=> 3-Oxododecanoyl-[acp] + NADPH + H+ (R04964, EC 1.1.1.100). Catalysed by 3-oxoacyl-[acyl-carrier protein] reductase: IMZ30_02235, fabG.
19. (3R)-3-Hydroxydodecanoyl-[acyl-carrier protein] <=> trans-Dodec-2-enoyl-[acp]. (3R)-3-Hydroxydodecanoyl-[acyl-carrier protein] <=> trans-Dodec-2-enoyl-[acp] + H2O (R04965, EC 4.2.1.59). Catalysed by 3-hydroxyacyl-[acyl-carrier-protein] dehydratase: IMZ30_11260; UDP-3-O-[3-hydroxymyristoyl] N-acetylglucosamine deacetylase / 3-hydroxyacyl-[acyl-carrier-protein] dehydratase: IMZ30_11715.
20. trans-Dodec-2-enoyl-[acp] <=> Dodecanoyl-[acyl-carrier protein]. Dodecanoyl-[acyl-carrier protein] + NAD+ <=> trans-Dodec-2-enoyl-[acp] + NADH + H+ (R04724, EC 1.3.1.9). Catalysed by enoyl-[acyl-carrier protein] reductase I: IMZ30_10115; enoyl-[acyl-carrier protein] reductase II: IMZ30_02665. Alternatively: Dodecanoyl-[acyl-carrier protein] + NADP+ <=> trans-Dodec-2-enoyl-[acp] + NADPH + H+ (R04725, EC 1.3.1.10). Catalysed by enoyl-[acyl-carrier protein] reductase I: IMZ30_10115.
21. Dodecanoyl-[acyl-carrier protein] + Malonyl-[acyl-carrier protein] => 3-Oxotetradecanoyl-[acp]. Dodecanoyl-[acyl-carrier protein] + Malonyl-[acyl-carrier protein] <=> 3-Oxotetradecanoyl-[acp] + CO2 + Acyl-carrier protein (R04726, EC 2.3.1.179, 2.3.1.41). Catalysed by 3-oxoacyl-[acyl-carrier-protein] synthase I: IMZ30_11265; 3-oxoacyl-[acyl-carrier-protein] synthase II: fabF.
22. 3-Oxotetradecanoyl-[acp] <=> (3R)-3-Hydroxytetradecanoyl-[acyl-carrier protein]. (3R)-3-Hydroxytetradecanoyl-[acyl-carrier protein] + NADP+ <=> 3-Oxotetradecanoyl-[acp] + NADPH + H+ (R04566, EC 1.1.1.100). Catalysed by 3-oxoacyl-[acyl-carrier protein] reductase: IMZ30_02235, fabG.
23. (3R)-3-Hydroxytetradecanoyl-[acyl-carrier protein] <=> trans-Tetradec-2-enoyl-[acp]. (3R)-3-Hydroxytetradecanoyl-[acyl-carrier protein] <=> trans-Tetradec-2-enoyl-[acp] + H2O (R04568, EC 4.2.1.59). Catalysed by 3-hydroxyacyl-[acyl-carrier-protein] dehydratase: IMZ30_11260; UDP-3-O-[3-hydroxymyristoyl] N-acetylglucosamine deacetylase / 3-hydroxyacyl-[acyl-carrier-protein] dehydratase: IMZ30_11715.
24. trans-Tetradec-2-enoyl-[acp] <=> Tetradecanoyl-[acp]. Tetradecanoyl-[acp] + NAD+ <=> trans-Tetradec-2-enoyl-[acp] + NADH + H+ (R04966, EC 1.3.1.9). Catalysed by enoyl-[acyl-carrier protein] reductase I: IMZ30_10115; enoyl-[acyl-carrier protein] reductase II: IMZ30_02665. Alternatively: Tetradecanoyl-[acp] + NADP+ <=> trans-Tetradec-2-enoyl-[acp] + NADPH + H+ (R04967, EC 1.3.1.10). Catalysed by enoyl-[acyl-carrier protein] reductase I: IMZ30_10115.
25. Tetradecanoyl-[acp] + Malonyl-[acyl-carrier protein] => 3-Oxohexadecanoyl-[acp]. Tetradecanoyl-[acp] + Malonyl-[acyl-carrier protein] <=> 3-Oxohexadecanoyl-[acp] + CO2 + Acyl-carrier protein (R04968, EC 2.3.1.179, 2.3.1.41). Catalysed by 3-oxoacyl-[acyl-carrier-protein] synthase I: IMZ30_11265; 3-oxoacyl-[acyl-carrier-protein] synthase II: fabF.
26. 3-Oxohexadecanoyl-[acp] <=> (3R)-3-Hydroxypalmitoyl-[acyl-carrier protein]. (3R)-3-Hydroxypalmitoyl-[acyl-carrier protein] + NADP+ <=> 3-Oxohexadecanoyl-[acp] + NADPH + H+ (R04543, EC 1.1.1.100). Catalysed by 3-oxoacyl-[acyl-carrier protein] reductase: IMZ30_02235, fabG.
27. (3R)-3-Hydroxypalmitoyl-[acyl-carrier protein] <=> trans-Hexadec-2-enoyl-[acp]. (3R)-3-Hydroxypalmitoyl-[acyl-carrier protein] <=> trans-Hexadec-2-enoyl-[acp] + H2O (R04544, EC 4.2.1.59). Catalysed by 3-hydroxyacyl-[acyl-carrier-protein] dehydratase: IMZ30_11260; UDP-3-O-[3-hydroxymyristoyl] N-acetylglucosamine deacetylase / 3-hydroxyacyl-[acyl-carrier-protein] dehydratase: IMZ30_11715.
28. trans-Hexadec-2-enoyl-[acp] <=> Hexadecanoyl-[acp]. Hexadecanoyl-[acp] + NAD+ <=> trans-Hexadec-2-enoyl-[acp] + NADH + H+ (R04969, EC 1.3.1.9). Catalysed by enoyl-[acyl-carrier protein] reductase I: IMZ30_10115; enoyl-[acyl-carrier protein] reductase II: IMZ30_02665. Alternatively: Hexadecanoyl-[acp] + NADP+ <=> trans-Hexadec-2-enoyl-[acp] + NADPH + H+ (R04970, EC 1.3.1.10). Catalysed by enoyl-[acyl-carrier protein] reductase I: IMZ30_10115.

Fatty acid biosynthesis, initiation (module M00082, complete in this genome):
1. Acetyl-CoA <=> Malonyl-CoA. ATP + Acetyl-CoA + HCO3- <=> ADP + Orthophosphate + Malonyl-CoA (R00742, EC 6.4.1.2). Catalysed by acetyl-CoA carboxylase, biotin carboxylase subunit: accC (IMZ30_00280), accC (IMZ30_04510); acetyl-CoA carboxylase carboxyl transferase subunit alpha: IMZ30_08340; acetyl-CoA carboxylase carboxyl transferase subunit beta: accD (IMZ30_10260); acetyl-CoA carboxylase biotin carboxyl carrier protein: accB (IMZ30_04515).
2. Malonyl-CoA => Malonyl-[acyl-carrier protein]. Malonyl-CoA + Acyl-carrier protein <=> CoA + Malonyl-[acyl-carrier protein] (R01626, EC 2.3.1.39). Catalysed by [acyl-carrier-protein] S-malonyltransferase: fabD (IMZ30_02785).
3. From the substrate of step 1: Acetyl-CoA => Acetyl-[acyl-carrier protein]. Reaction R01624.
4. Acetyl-[acyl-carrier protein] + Malonyl-[acyl-carrier protein] => Acetoacetyl-[acp]. Reaction R04355 (IMZ30_11265, fabF), as in step 1 of module M00083.
- Alternative to steps 3-4: Acetyl-CoA + Malonyl-[acyl-carrier protein] => Acetoacetyl-[acp]. Acetyl-CoA + Malonyl-[acyl-carrier protein] <=> Acetoacetyl-[acp] + CoA + CO2 (R10707, EC 2.3.1.180). Catalysed by 3-oxoacyl-[acyl-carrier-protein] synthase III: IMZ30_02500, IMZ30_04520, IMZ30_07860.

Further reactions:
- Hexadecanoic acid => Palmitoyl-CoA. ATP + Hexadecanoic acid + CoA <=> AMP + Palmitoyl-CoA + Diphosphate (R01280, EC 6.2.1.3). Catalysed by long-chain-fatty-acid---CoA ligase: IMZ30_10015.
- Acyl-[acyl-carrier protein] + Malonyl-[acyl-carrier protein] => 3-Oxoacyl-[acyl-carrier protein]. Acyl-[acyl-carrier protein] + Malonyl-[acyl-carrier protein] <=> 3-Oxoacyl-[acyl-carrier protein] + CO2 + Acyl-carrier protein (R02768, EC 2.3.1.179, 2.3.1.41). Catalysed by 3-oxoacyl-[acyl-carrier-protein] synthase I: IMZ30_11265; 3-oxoacyl-[acyl-carrier-protein] synthase II: fabF.
- 3-Oxoacyl-[acyl-carrier protein] <=> (3R)-3-Hydroxyacyl-[acyl-carrier protein]. (3R)-3-Hydroxyacyl-[acyl-carrier protein] + NADP+ <=> 3-Oxoacyl-[acyl-carrier protein] + NADPH + H+ (R02767, EC 1.1.1.100). Catalysed by 3-oxoacyl-[acyl-carrier protein] reductase: IMZ30_02235, fabG.
- (3R)-3-Hydroxyacyl-[acyl-carrier protein] <=> trans-2,3-Dehydroacyl-[acyl-carrier protein]. (3R)-3-Hydroxyacyl-[acyl-carrier protein] <=> trans-2,3-Dehydroacyl-[acyl-carrier protein] + H2O (R10208, EC 4.2.1.59). Catalysed by 3-hydroxyacyl-[acyl-carrier-protein] dehydratase: IMZ30_11260; UDP-3-O-[3-hydroxymyristoyl] N-acetylglucosamine deacetylase / 3-hydroxyacyl-[acyl-carrier-protein] dehydratase: IMZ30_11715.
- trans-2,3-Dehydroacyl-[acyl-carrier protein] <=> Acyl-[acyl-carrier protein]. Acyl-[acyl-carrier protein] + NAD+ <=> trans-2,3-Dehydroacyl-[acyl-carrier protein] + NADH + H+ (R01403, EC 1.3.1.9). Catalysed by enoyl-[acyl-carrier protein] reductase I: IMZ30_10115; enoyl-[acyl-carrier protein] reductase II: IMZ30_02665.
- trans-2,3-Dehydroacyl-[acyl-carrier protein] <=> Acyl-[acyl-carrier protein]. Acyl-[acyl-carrier protein] + NADP+ <=> trans-2,3-Dehydroacyl-[acyl-carrier protein] + NADPH + H+ (R01404, EC 1.3.1.10). Catalysed by enoyl-[acyl-carrier protein] reductase I: IMZ30_10115.
- Hexadecanoyl-[acp] + Malonyl-[acyl-carrier protein] => 3-Oxostearoyl-[acp]. Hexadecanoyl-[acp] + Malonyl-[acyl-carrier protein] <=> 3-Oxostearoyl-[acp] + Acyl-carrier protein + CO2 (R07762, EC 2.3.1.179, 2.3.1.41). Catalysed by 3-oxoacyl-[acyl-carrier-protein] synthase I: IMZ30_11265; 3-oxoacyl-[acyl-carrier-protein] synthase II: fabF.
- 3-Oxostearoyl-[acp] <=> (3R)-3-Hydroxyoctadecanoyl-[acyl-carrier protein]. 3-Oxostearoyl-[acp] + NADPH + H+ <=> (3R)-3-Hydroxyoctadecanoyl-[acyl-carrier protein] + NADP+ (R07763, EC 1.1.1.100). Catalysed by 3-oxoacyl-[acyl-carrier protein] reductase: IMZ30_02235, fabG.
- (3R)-3-Hydroxyoctadecanoyl-[acyl-carrier protein] <=> (2E)-Octadecenoyl-[acp]. (3R)-3-Hydroxyoctadecanoyl-[acyl-carrier protein] <=> (2E)-Octadecenoyl-[acp] + H2O (R07764, EC 2.3.1.-, 4.2.1.-). Catalysed by 3-hydroxyacyl-[acyl-carrier-protein] dehydratase: IMZ30_11260.
- (2E)-Octadecenoyl-[acp] <=> Octadecanoyl-[acyl-carrier protein]. (2E)-Octadecenoyl-[acp] + NADH + H+ <=> Octadecanoyl-[acyl-carrier protein] + NAD+ (R07765, EC 1.3.1.9). Catalysed by enoyl-[acyl-carrier protein] reductase I: IMZ30_10115; enoyl-[acyl-carrier protein] reductase II: IMZ30_02665.
- Long-chain fatty acid => Long-chain acyl-CoA. ATP + Long-chain fatty acid + CoA <=> AMP + Diphosphate + Long-chain acyl-CoA (R00390, EC 6.2.1.3). Catalysed by long-chain-fatty-acid---CoA ligase: IMZ30_10015.

Modules complete in this genome:
- beta-Oxidation, acyl-CoA synthesis (M00086)
- Fatty acid biosynthesis, initiation (M00082)
- Fatty acid biosynthesis, elongation (M00083)
